Organism: Trochodendron aralioides
Source: MapMan bin assignment (PLAZA 5.0)

Genes assigned to this bin (2):
- TAR381G1660
- TAR625G1357

MapMan bin: Cytoskeleton organisation > actin and tubulin folding > CCT chaperonin folding complex > subunit beta (CCT2)
Identifier: 20.3.1.2
Parent bin: Cytoskeleton organisation > actin and tubulin folding > CCT chaperonin folding complex
